Organism: Streptomyces griseoloalbus. Proteins placed by automatic annotation (unreviewed entries).

Sub-pathway: malonyl-CoA from acetyl-CoA
Step 1 of 1: acetyl-CoA carboxytransferase (EC 2.1.3.15). Genes: FHS32_000542 (A0A7W8F7B7)
  N(6)-carboxybiotinyl-L-lysyl-[protein] + acetyl-CoA = N(6)-biotinyl-L-lysyl-[protein] + malonyl-CoA [RHEA:54728]

Pathway: malonyl-CoA biosynthesis (lipid metabolism) in Streptomyces griseoloalbus.
